Chlorophyll biosynthesis in Coffea canephora

Class: Porphyrin-containing compound metabolism. Proteins placed by automatic annotation (unreviewed entries).

Member: protochlorophyllide reductase (EC 1.3.1.33). Genes: GSCOC_T00021199001 (A0A068UC81), GSCOC_T00042200001 (A0A068V4H9)
  chlorophyllide a + NADP(+) = protochlorophyllide a + NADPH + H(+) [RHEA:11132]
Member: magnesium chelatase (EC 6.6.1.1). Genes: GSCOC_T00018744001 (A0A068U8W9), GSCOC_T00027432001 (A0A068UJL8)
  protoporphyrin IX + Mg(2+) + ATP + H2O = Mg-protoporphyrin IX + ADP + phosphate + 3 H(+) [RHEA:13961]
Member: glutamate-1-semialdehyde 2,1-aminomutase (EC 5.4.3.8). Genes: GSCOC_T00031983001 (A0A068UR02)
  (S)-4-amino-5-oxopentanoate = 5-aminolevulinate [RHEA:14265]
Member: magnesium-protoporphyrin IX monomethyl ester (oxidative) cyclase (EC 1.14.13.81). Genes: GSCOC_T00040675001 (A0A068V387)
  Mg-protoporphyrin IX 13-monomethyl ester + 3 NADPH + 3 O2 + 2 H(+) = 3,8-divinyl protochlorophyllide a + 3 NADP(+) + 5 H2O [RHEA:33235]
Member: 3,8-divinyl protochlorophyllide a 8-vinyl-reductase (NADPH) (EC 1.3.1.75). Genes: GSCOC_T00025874001 (A0A068TU85)
  protochlorophyllide a + NADP(+) = 3,8-divinyl protochlorophyllide a + NADPH + H(+) [RHEA:48884]
Other members. Genes: GSCOC_T00017517001 (A0A068U6V5)
